L-threonine biosynthesis in Desulforamulus putei DSM 12395

Class: Amino-acid biosynthesis. Proteins placed by automatic annotation (unreviewed entries).

Sub-pathway: L-threonine from L-aspartate
Step 1 of 5: aspartate kinase (EC 2.7.2.4). Genes: SAMN02745133_00439 (A0A1M4TEG7), SAMN02745133_01668 (A0A1M4YB92)
  L-aspartate + ATP = 4-phospho-L-aspartate + ADP [RHEA:23776]
Step 2 of 5: aspartate-semialdehyde dehydrogenase (EC 1.2.1.11). Genes: asd (SAMN02745133_00440, A0A1M4TEW6)
  L-aspartate 4-semialdehyde + phosphate + NADP(+) = 4-phospho-L-aspartate + NADPH + H(+) [RHEA:24284]
Step 3 of 5: homoserine dehydrogenase (EC 1.1.1.3). Genes: SAMN02745133_01670 (A0A1M4YBU4)
  L-homoserine + NADP(+) = L-aspartate 4-semialdehyde + NADPH + H(+) [RHEA:15761]
Step 4 of 5: homoserine kinase (EC 2.7.1.39). Genes: thrB (SAMN02745133_01669, A0A1M4YBA9)
  L-homoserine + ATP = O-phospho-L-homoserine + ADP + H(+) [RHEA:13985]
